Organism: Schizosaccharomyces cryophilus OY26. Proteins placed by automatic annotation (unreviewed entries).

Sub-pathway: CDP-diacylglycerol from sn-glycerol 3-phosphate
Step 3 of 3: phosphatidate cytidylyltransferase (EC 2.7.7.41). Genes: SPOG_01219 (S9X0H4)
  a 1,2-diacyl-sn-glycero-3-phosphate + CTP + H(+) = a CDP-1,2-diacyl-sn-glycerol + diphosphate [RHEA:16229]

Not placed at a step:
Other members. Genes: SPOG_04013 (S9W8F4)

Pathway: CDP-diacylglycerol biosynthesis (phospholipid metabolism) in Schizosaccharomyces cryophilus OY26.
